Pathway: Other types of O-glycan biosynthesis - Corynebacterium pseudodiphtheriticum
KEGG pathway cpsp00514
Organism: Corynebacterium pseudodiphtheriticum (Prokaryotes > Bacteria > Actinomycetota > Corynebacterium)
The steps and any description are KEGG's general ones. This genome's genes are matched to them by orthology.
Only part of this genome's gene assignments is listed here.
Class: Metabolism > Glycan biosynthesis and metabolism

O-linked glycosylation is the attachment of monosaccharides to the hydroxyl groups of amino acids, mostly serine and threonine, and is found in eukaryotes, archaea and bacteria. O-glycans exhibit diverse types of modifications where the innermost monosaccharide is N-acetylgalactosamine (map00512), mannose in mammals (map00515), and others (this map) including N-acetylglucosamine, fucose, glucose, galactose, mannose in yeast and arabinose in plants.

## Reactions
* Dolichyl phosphate D-mannose + [Protein]-L-serine <=> Dolichyl phosphate + G13027 (R07620, EC 2.4.1.109). Catalysed by dolichyl-phosphate-mannose-protein mannosyltransferase: L9H27_03570.
